L-tyrosine biosynthesis in Rodentibacter mrazii

Class: Amino-acid biosynthesis. Proteins placed by automatic annotation (unreviewed entries).

Sub-pathway: (4-hydroxyphenyl)pyruvate from prephenate (NAD(+) route)
Step 1 of 1: prephenate dehydrogenase (EC 1.3.1.12); chorismate mutase (EC 5.4.99.5). Genes: BKK47_11800 (A0A1V3I7U5)
  prephenate + NAD(+) = 3-(4-hydroxyphenyl)pyruvate + CO2 + NADH [RHEA:13869]
  chorismate = prephenate [RHEA:13897]
